# Carbohydrate metabolism > nucleotide sugar biosynthesis > GDP-L-fucose biosynthesis > de novo biosynthesis

Organism: Ceratophyllum demersum
Source: MapMan bin assignment (PLAZA 5.0)

Carbohydrate metabolism > nucleotide sugar biosynthesis > GDP-L-fucose biosynthesis > de novo biosynthesis > GDP-D-mannose 4,6-dehydratase (MUR1) (5):
- CDE06G0344
- CDE05G3324
- CDE02G3936
- CDE04G2821
- CDE05G2114

Carbohydrate metabolism > nucleotide sugar biosynthesis > GDP-L-fucose biosynthesis > de novo biosynthesis > GDP-L-fucose synthase (2):
- CDE11G1052
- CDE11G1252

Identifier: 3.13.2.1
Parent bin: Carbohydrate metabolism > nucleotide sugar biosynthesis > GDP-L-fucose biosynthesis
Child terms with annotated genes: Carbohydrate metabolism > nucleotide sugar biosynthesis > GDP-L-fucose biosynthesis > de novo biosynthesis > GDP-D-mannose 4,6-dehydratase (MUR1) (5); Carbohydrate metabolism > nucleotide sugar biosynthesis > GDP-L-fucose biosynthesis > de novo biosynthesis > GDP-L-fucose synthase (2)
